One subsystem of 1720316.4 (emmamglass/ProbioticsAndWomensHealth), a genome-scale metabolic model of Senegalia massiliensis: 3 reactions and 4 genes.
The model file names no subsystems; reactions are grouped by the subsystem or pathway that their identifiers have in BiGG, VMH, KEGG or MetaCyc, so a group may be only a fragment of its pathway.
Identifiers like rca:Rcas_0910 are KEGG genes, often of other species, which seem to stand in for this genome's matching genes.

- L-Malate + Succinyl-CoA ⇌ Malyl-CoA + Succinate in the cytosol. Succinyl-Coa:Malate Coa-Transferase (EC 2.8.3.-, 2.8.3.22), encoded by rca:Rcas_0910.
- NAD + Succinate ⇌ NADH + H+ + Fumarate in the cytosol. Nadh-Dependent Fumarate Reductase (EC 1.3.1.6), encoded by hho:HydHO_0552.
- NADP + Propionyl-CoA ⇌ Acrylyl-CoA + NADPH + H+ in the cytosol. Propanoyl-Coa:Nadp+ 2-Oxidoreductase, Nucleus (EC 1.3.1.-, 1.3.1.84), encoded by cbar:PATL70BA_1582 or gyc:GYMC61_2219.

Subsystem: Carbon fixation pathways in prokaryotes